# Haemophilus sp. HN_Hi22

Carbohydrate-active enzymes of this genome, by CAZy family (locus or protein name [GenBank protein]).
Taxonomy ID: 3416086
Lineage: cellular organisms; Bacteria; Pseudomonadati; Pseudomonadota; Gammaproteobacteria; Pasteurellales; Pasteurellaceae; Haemophilus; unclassified Haemophilus
Glycoside Hydrolases (GH) in 10 proteins; GlycosylTransferases (GT) in 28 proteins; Carbohydrate Esterases (CE) in 2 proteins; Carbohydrate-Binding Modules (CBM) in 4 proteins

GH3 (1): ACPT9N_00175 (NagZ) [XRO17185.1]
GH23 (3): ACPT9N_00575 [XRO17261.1]; ACPT9N_01000 (MltC) [XRO17341.1]; ACPT9N_02800 (MltF) [XRO17670.1]
GH24 (1): ACPT9N_05395 [XRO16523.1]
GH31 (1): ACPT9N_04460 [XRO17944.1]
GH77 (1): ACPT9N_06395 (MalQ) [XRO16700.1]
GH102 (1): ACPT9N_03815 (MltA) [XRO17850.1]
GT2 (4): ACPT9N_07240 (LsgF) [XRO16847.1]; ACPT9N_08745 [XRO17117.1]; ACPT9N_01660 [XRO17465.1]; ACPT9N_07245 (LsgE) [XRO16848.1]
GT4 (2): ACPT9N_07255 (LsgC) [XRO16850.1]; ACPT9N_02150 [XRO17548.1]
GT5 (1): ACPT9N_06415 (GlgA) [XRO16704.1]
GT8 (1): ACPT9N_03055 [XRO17973.1]
GT9 (3): ACPT9N_08275 (WaaF) [XRO17037.1]; ACPT9N_03070 [XRO17715.1]; ACPT9N_01440 [XRO17423.1]
GT19 (1): ACPT9N_08490 (LpxB) [XRO17078.1]
GT25 (4): ACPT9N_07250 (LsgD) [XRO16849.1]; ACPT9N_02140 [XRO17546.1]; ACPT9N_00895 [XRO17324.1]; ACPT9N_02155 [XRO17549.1]
GT28 (1): ACPT9N_04770 (MurG) [XRO16413.1]
GT30 (1): ACPT9N_01665 (WaaA) [XRO17466.1]
GT35 (1): ACPT9N_06420 [XRO16705.1]
GT41 (1): ACPT9N_06390 [XRO17990.1]
GT42 (1): ACPT9N_02760 [XRO17968.1]
GT51 (3): ACPT9N_05245 (MrcB) [XRO16499.1]; ACPT9N_02930 [XRO17694.1]; ACPT9N_00565 (MtgA) [XRO17259.1]
GT52 (1): ACPT9N_07260 (LsgB) [XRO16851.1]
GT107+GT107 (1): ACPT9N_08735 [XRO17115.1]
GT119 (2): ACPT9N_04765 (FtsW) [XRO16412.1]; ACPT9N_04580 (RodA) [XRO16376.1]
CE9 (1): ACPT9N_07960 (NagA) [XRO16978.1]
CE11 (1): ACPT9N_04800 (LpxC) [XRO16419.1]
CBM48+GH13 (2): ACPT9N_06405 (GlgX) [XRO16702.1]; ACPT9N_06400 (GlgB) [XRO16701.1]
CBM50 (1): ACPT9N_01185 (NlpD) [XRO17377.1]
CBM50+CBM50 (1): ACPT9N_04395 [XRO17931.1]